Riboflavin biosynthesis in Wenzhouxiangella marina

Class: Cofactor biosynthesis. Proteins placed by automatic annotation (unreviewed entries).

Sub-pathway: 2-hydroxy-3-oxobutyl phosphate from D-ribulose 5-phosphate
Step 1 of 1: 3,4-dihydroxy-2-butanone-4-phosphate synthase (EC 4.1.99.12). Genes: ribB (WM2015_2236, A0A0K0XY24)
  D-ribulose 5-phosphate = (2S)-2-hydroxy-3-oxobutyl phosphate + formate + H(+) [RHEA:18457]

Sub-pathway: 5-amino-6-(D-ribitylamino)uracil from GTP
Step 1 of 4: GTP cyclohydrolase II (EC 3.5.4.25). Genes: ribA (WM2015_2947, A0A0K0Y0B0)
  GTP + 4 H2O = 2,5-diamino-6-hydroxy-4-(5-phosphoribosylamino)-pyrimidine + formate + 2 phosphate + 3 H(+) [RHEA:23704]
Step 2 of 4: diaminohydroxyphosphoribosylaminopyrimidine deaminase (EC 3.5.4.26); 5-amino-6-(5-phosphoribosylamino)uracil reductase (EC 1.1.1.193). Genes: WM2015_2238 (A0A0K0XY97)
  2,5-diamino-6-hydroxy-4-(5-phosphoribosylamino)-pyrimidine + H2O + H(+) = 5-amino-6-(5-phospho-D-ribosylamino)uracil + NH4(+) [RHEA:21868]
  5-amino-6-(5-phospho-D-ribitylamino)uracil + NADP(+) = 5-amino-6-(5-phospho-D-ribosylamino)uracil + NADPH + H(+) [RHEA:17845]

Sub-pathway: riboflavin from 2-hydroxy-3-oxobutyl phosphate and 5-amino-6-(D-ribitylamino)uracil
Step 1 of 2: 6,7-dimethyl-8-ribityllumazine synthase (EC 2.5.1.78). Genes: ribH (WM2015_2235, A0A0K0XY37)
  (2S)-2-hydroxy-3-oxobutyl phosphate + 5-amino-6-(D-ribitylamino)uracil = 6,7-dimethyl-8-(1-D-ribityl)lumazine + phosphate + 2 H2O + H(+) [RHEA:26152]
